Organism: Deinococcus cellulosilyticus NBRC 106333 = KACC 11606. Proteins placed by automatic annotation (unreviewed entries).

Sub-pathway: sirohydrochlorin from precorrin-2
Step 1 of 1: precorrin-2 dehydrogenase (EC 1.3.1.76); glutamyl-tRNA reductase (EC 1.2.1.70). Genes: hemA (DC3_56370, A0A511NB29)
  precorrin-2 + NAD(+) = sirohydrochlorin + NADH + 2 H(+) [RHEA:15613]
  (S)-4-amino-5-oxopentanoate + tRNA(Glu) + NADP(+) = L-glutamyl-tRNA(Glu) + NADPH + H(+) [RHEA:12344]

Pathway: siroheme biosynthesis (porphyrin-containing compound metabolism) in Deinococcus cellulosilyticus NBRC 106333 = KACC 11606.
